# Pantothenate and CoA biosynthesis - Methylophaga pinxianii
KEGG pathway mpin00770
Organism: Methylophaga pinxianii (Prokaryotes > Bacteria > other Gammaproteobacteria > Methylophaga)
The steps and any description are KEGG's general ones. This genome's genes are matched to them by orthology.
Class: Metabolism > Metabolism of cofactors and vitamins

Coenzyme A biosynthesis, pantothenate => CoA (module M00120, complete in this genome):
1. Pantothenate => D-4'-Phosphopantothenate. ATP + Pantothenate <=> ADP + D-4'-Phosphopantothenate (R03018, EC 2.7.1.33). Catalysed by type III pantothenate kinase: LGT42_012170.
2. D-4'-Phosphopantothenate => (R)-4'-Phosphopantothenoyl-L-cysteine. CTP + D-4'-Phosphopantothenate + L-Cysteine <=> CMP + Diphosphate + (R)-4'-Phosphopantothenoyl-L-cysteine (R04231, EC 6.3.2.5). Catalysed by phosphopantothenoylcysteine decarboxylase / phosphopantothenate---cysteine ligase: coaBC (LGT42_014155).
3. (R)-4'-Phosphopantothenoyl-L-cysteine => Pantetheine 4'-phosphate. (R)-4'-Phosphopantothenoyl-L-cysteine <=> Pantetheine 4'-phosphate + CO2 (R03269, EC 4.1.1.36). Catalysed by phosphopantothenoylcysteine decarboxylase / phosphopantothenate---cysteine ligase: coaBC.
4. Pantetheine 4'-phosphate <=> Dephospho-CoA. ATP + Pantetheine 4'-phosphate <=> Diphosphate + Dephospho-CoA (R03035, EC 2.7.7.3). Catalysed by pantetheine-phosphate adenylyltransferase: coaD (LGT42_012090).
5. Dephospho-CoA => CoA. ATP + Dephospho-CoA <=> ADP + CoA (R00130, EC 2.7.1.24). Catalysed by dephospho-CoA kinase: coaE (LGT42_014430).

Pantothenate biosynthesis, valine/L-aspartate => pantothenate (module M00119, partly present):
1. L-Valine <=> 3-Methyl-2-oxobutanoic acid. L-Valine + 2-Oxoglutarate <=> 3-Methyl-2-oxobutanoic acid + L-Glutamate (R01214, EC 2.6.1.42). Catalysed by branched-chain amino acid aminotransferase: LGT42_003005.
2. 3-Methyl-2-oxobutanoic acid => 2-Dehydropantoate. 5,10-Methylenetetrahydrofolate + 3-Methyl-2-oxobutanoic acid + H2O <=> Tetrahydrofolate + 2-Dehydropantoate (R01226, EC 2.1.2.11). Catalysed by 3-methyl-2-oxobutanoate hydroxymethyltransferase: panB (LGT42_007065).
3. 2-Dehydropantoate <=> (R)-Pantoate. Reaction R02472. No gene is listed for this step.
4. New starting compound: L-Aspartate => beta-Alanine. L-Aspartate <=> beta-Alanine + CO2 (R00489, EC 4.1.1.11). Catalysed by aspartate 1-decarboxylase: LGT42_007075.
5. (R)-Pantoate + beta-Alanine => Pantothenate. ATP + (R)-Pantoate + beta-Alanine <=> AMP + Diphosphate + Pantothenate (R02473, EC 6.3.2.1). Catalysed by pantoate--beta-alanine ligase: panC (LGT42_007070).

Further reactions:
* CoA + Apo-[acyl-carrier protein] => Acyl-carrier protein + Adenosine 3',5'-bisphosphate. CoA + Apo-[acyl-carrier protein] <=> Adenosine 3',5'-bisphosphate + Acyl-carrier protein (R01625, EC 2.7.8.7). Catalysed by holo-[acyl-carrier protein] synthase: acpS (LGT42_011570).
* Pyruvate => (S)-2-Acetolactate. (S)-2-Acetolactate + CO2 <=> 2 Pyruvate (R00226, EC 2.2.1.6). Catalysed by acetolactate synthase I/II/III large subunit: LGT42_000920, LGT42_005735, LGT42_008405; acetolactate synthase I/III small subunit: ilvN (LGT42_008410).
* (S)-2-Acetolactate => (R)-2,3-Dihydroxy-3-methylbutanoate. (R)-2,3-Dihydroxy-3-methylbutanoate + NADP+ <=> (S)-2-Acetolactate + NADPH + H+ (R04439, EC 1.1.1.86). Catalysed by ketol-acid reductoisomerase: ilvC (LGT42_008415).
* (R)-2,3-Dihydroxy-3-methylbutanoate => 3-Methyl-2-oxobutanoic acid. (R)-2,3-Dihydroxy-3-methylbutanoate <=> 3-Methyl-2-oxobutanoic acid + H2O (R04441, EC 4.2.1.9). Catalysed by dihydroxy-acid dehydratase: ilvD (LGT42_002930).
* Pantetheine => Pantetheine 4'-phosphate. ATP + Pantetheine <=> ADP + Pantetheine 4'-phosphate (R02971, EC 2.7.1.33). Catalysed by type III pantothenate kinase: LGT42_012170.
* N-((R)-Pantothenoyl)-L-cysteine => (R)-4'-Phosphopantothenoyl-L-cysteine. ATP + N-((R)-Pantothenoyl)-L-cysteine <=> ADP + (R)-4'-Phosphopantothenoyl-L-cysteine (R04391, EC 2.7.1.33). Catalysed by type III pantothenate kinase: LGT42_012170.

Modules complete in this genome:
* Valine/isoleucine biosynthesis, pyruvate => valine / 2-oxobutanoate => isoleucine (M00019)
* Coenzyme A biosynthesis, pantothenate => CoA (M00120)
